A KEGG organism pathway
Organism: Vibrio pelagius (Prokaryotes > Bacteria > other Gammaproteobacteria > Vibrio)
Projected from a reference pathway through KEGG orthologs, so not all of it need apply to this organism.

[Genes]
mfd (LZI70_12245): transcription-repair coupling factor [K03723; EC 5.6.2.4]
uvrA (LZI70_05415): excinuclease ABC subunit UvrA [K03701]
uvrB (LZI70_11930): excinuclease ABC subunit UvrB [K03702]
uvrC (LZI70_01410): excinuclease ABC subunit UvrC [K03703]
uvrD (LZI70_07310): DNA helicase II [K03657; EC 5.6.2.4]
polA (LZI70_06505): DNA polymerase I [K02335; EC 2.7.7.7]
ligA (LZI70_10890): NAD-dependent DNA ligase LigA [K01972; EC 6.5.1.2]

This pathway is Nucleotide excision repair - Vibrio pelagius.
KEGG pathway vpg03420
Class: Genetic Information Processing > Replication and repair
